Organism: Phocoenobacter uteri. Proteins placed by automatic annotation (unreviewed entries).

Sub-pathway: 5-phospho-alpha-D-ribose 1-diphosphate from D-ribose 5-phosphate (route I)
Step 1 of 1: ribose-phosphate diphosphokinase (EC 2.7.6.1). Genes: prs (NCTC12872_00895, A0A379CB53)
  D-ribose 5-phosphate + ATP = 5-phospho-alpha-D-ribose 1-diphosphate + AMP + H(+) [RHEA:15609]

Pathway: 5-phospho-alpha-D-ribose 1-diphosphate biosynthesis (metabolic intermediate biosynthesis) in Phocoenobacter uteri.
